Organism: Fundulus heteroclitus. Proteins placed by automatic annotation (unreviewed entries).

Member: 2-methoxy-6-polyprenyl-1,4-benzoquinol methylase (EC 2.1.1.201). Genes: COQ5 (A0A3Q2NXW1)
  a 2-methoxy-6-(all-trans-polyprenyl)benzene-1,4-diol + S-adenosyl-L-methionine = a 5-methoxy-2-methyl-3-(all-trans-polyprenyl)benzene-1,4-diol + S-adenosyl-L-homocysteine + H(+) [RHEA:28286]
Member: 3-demethylubiquinol 3-O-methyltransferase (EC 2.1.1.64); polyprenyldihydroxybenzoate methyltransferase (EC 2.1.1.114). Genes: COQ3 (A0A3Q2P9H7)
  a 3-demethylubiquinol + S-adenosyl-L-methionine = a ubiquinol + S-adenosyl-L-homocysteine + H(+) [RHEA:44380]
  a 3-demethylubiquinone + S-adenosyl-L-methionine = a ubiquinone + S-adenosyl-L-homocysteine [RHEA:81215]
  a 3,4-dihydroxy-5-(all-trans-polyprenyl)benzoate + S-adenosyl-L-methionine = a 4-hydroxy-3-methoxy-5-(all-trans-polyprenyl)benzoate + S-adenosyl-L-homocysteine + H(+) [RHEA:44452]
Member: 4-hydroxybenzoate polyprenyltransferase (EC 2.5.1.39). Genes: COQ2 (A0A3Q2Q8P4)
  an all-trans-polyprenyl diphosphate + 4-hydroxybenzoate = a 4-hydroxy-3-(all-trans-polyprenyl)benzoate + diphosphate [RHEA:44504]
  all-trans-decaprenyl diphosphate + 4-hydroxybenzoate = 4-hydroxy-3-(all-trans-decaprenyl)benzoate + diphosphate [RHEA:44564]
  all-trans-nonaprenyl diphosphate + 4-hydroxybenzoate = 4-hydroxy-3-(all-trans-nonaprenyl)benzoate + diphosphate [RHEA:17709]
Member: 4-hydroxybenzoate polyprenyltransferase (EC 2.5.1.39). Genes: ENSFHEG00000012640.1 (A0A146P3U6)
  all-trans-decaprenyl diphosphate + 4-hydroxybenzoate = 4-hydroxy-3-(all-trans-decaprenyl)benzoate + diphosphate [RHEA:44564]
  menadiol + (2E,6E,10E)-geranylgeranyl diphosphate = menaquinol-4 + diphosphate [RHEA:74083]
Member: 3-demethoxyubiquinol 3-hydroxylase (EC 1.14.99.60). Genes: COQ7 (A0A146WBC9)
  a 5-methoxy-2-methyl-3-(all-trans-polyprenyl)benzene-1,4-diol + AH2 + O2 = a 3-demethylubiquinol + A + H2O [RHEA:50908]
Member: 4-hydroxy-3-methoxy-5-polyprenylbenzoate decarboxylase (EC 4.1.1.130). Genes: COQ4 (A0A146ZUH3)
  a 4-hydroxy-3-methoxy-5-(all-trans-polyprenyl)benzoate + H(+) = a 2-methoxy-6-(all-trans-polyprenyl)phenol + CO2 [RHEA:81179]
Member: 2-methoxy-6-polyprenylphenol 4-hydroxylase (EC 1.14.15.46); 4-hydroxy-3-polyprenylbenzoate 5-hydroxylase (EC 1.14.15.45). Genes: COQ6 (A0A3Q2PP29)
  a 2-methoxy-6-(all-trans-polyprenyl)phenol + 2 reduced [2Fe-2S]-[ferredoxin] + O2 + 2 H(+) = a 2-methoxy-6-(all-trans-polyprenyl)benzene-1,4-diol + 2 oxidized [2Fe-2S]-[ferredoxin] + H2O [RHEA:81183]
  a 4-hydroxy-3-(all-trans-polyprenyl)benzoate + 2 reduced [2Fe-2S]-[ferredoxin] + O2 + 2 H(+) = a 3,4-dihydroxy-5-(all-trans-polyprenyl)benzoate + 2 oxidized [2Fe-2S]-[ferredoxin] + H2O [RHEA:81195]
Other members. Genes: COQ8A (A0A3Q2Q0F7), ENSFHEG00000020750.1 (A0A3Q2QZT9)

Pathway: ubiquinone biosynthesis (cofactor biosynthesis) in Fundulus heteroclitus.
